Aminoacyl-tRNA biosynthesis - Fructilactobacillus cliffordii
KEGG pathway fcli00970
Organism: Fructilactobacillus cliffordii (Prokaryotes > Bacteria > Bacilli > Fructilactobacillus)
The steps and any description are KEGG's general ones. This genome's genes are matched to them by orthology.
Class: Genetic Information Processing > Translation

Reactions:
L-Tyrosine => L-Tyrosyl-tRNA(Tyr). ATP + L-Tyrosine + tRNA(Tyr) <=> AMP + Diphosphate + L-Tyrosyl-tRNA(Tyr) (R02918, EC 6.1.1.1). Catalysed by tyrosyl-tRNA synthetase: tyrS (M3M38_05295).
L-Alanine => L-Alanyl-tRNA. ATP + L-Alanine + tRNA(Ala) <=> AMP + Diphosphate + L-Alanyl-tRNA (R03038, EC 6.1.1.7). Catalysed by alanyl-tRNA synthetase: alaS (M3M38_01690).
L-Arginine => L-Arginyl-tRNA(Arg). ATP + L-Arginine + tRNA(Arg) <=> AMP + Diphosphate + L-Arginyl-tRNA(Arg) (R03646, EC 6.1.1.19). Catalysed by arginyl-tRNA synthetase: argS (M3M38_01425).
L-Asparagine => L-Asparaginyl-tRNA(Asn). ATP + L-Asparagine + tRNA(Asn) <=> AMP + Diphosphate + L-Asparaginyl-tRNA(Asn) (R03648, EC 6.1.1.22). Catalysed by asparaginyl-tRNA synthetase: asnS (M3M38_02360).
L-Asparaginyl-tRNA(Asn) => L-Aspartyl-tRNA(Asn). L-Asparaginyl-tRNA(Asn) + L-Glutamate + Orthophosphate + ADP <=> L-Aspartyl-tRNA(Asn) + L-Glutamine + ATP + H2O (R04212, EC 6.3.5.6). Catalysed by aspartyl-tRNA(Asn)/glutamyl-tRNA(Gln) amidotransferase subunit A: gatA (M3M38_06355); aspartyl-tRNA(Asn)/glutamyl-tRNA(Gln) amidotransferase subunit B: gatB (M3M38_06360); aspartyl-tRNA(Asn)/glutamyl-tRNA(Gln) amidotransferase subunit C: gatC (M3M38_06350).
L-Cysteine => L-Cysteinyl-tRNA(Cys). ATP + L-Cysteine + tRNA(Cys) <=> AMP + Diphosphate + L-Cysteinyl-tRNA(Cys) (R03650, EC 6.1.1.16). Catalysed by cysteinyl-tRNA synthetase: cysS (M3M38_02810).
L-Glutamate => L-Glutamyl-tRNA(Gln). ATP + L-Glutamate + tRNA(Gln) <=> AMP + Diphosphate + L-Glutamyl-tRNA(Gln) (R03651, EC 6.1.1.24). Catalysed by nondiscriminating glutamyl-tRNA synthetase: gltX (M3M38_02815).
Glutaminyl-tRNA => L-Glutamyl-tRNA(Gln). Glutaminyl-tRNA + L-Glutamate + Orthophosphate + ADP <=> L-Glutamyl-tRNA(Gln) + L-Glutamine + ATP + H2O (R03905, EC 6.3.5.7). Catalysed by aspartyl-tRNA(Asn)/glutamyl-tRNA(Gln) amidotransferase subunit A: gatA; aspartyl-tRNA(Asn)/glutamyl-tRNA(Gln) amidotransferase subunit B: gatB; aspartyl-tRNA(Asn)/glutamyl-tRNA(Gln) amidotransferase subunit C: gatC.
Glycine => Glycyl-tRNA(Gly). ATP + Glycine + tRNA(Gly) <=> AMP + Diphosphate + Glycyl-tRNA(Gly) (R03654, EC 6.1.1.14). Catalysed by glycyl-tRNA synthetase alpha chain: glyQ (M3M38_00535); glycyl-tRNA synthetase beta chain: glyS (M3M38_00540).
L-Histidine => L-Histidyl-tRNA(His). ATP + L-Histidine + tRNA(His) <=> AMP + Diphosphate + L-Histidyl-tRNA(His) (R03655, EC 6.1.1.21). Catalysed by histidyl-tRNA synthetase: hisS (M3M38_03955).
L-Isoleucine => L-Isoleucyl-tRNA(Ile). ATP + L-Isoleucine + tRNA(Ile) <=> AMP + Diphosphate + L-Isoleucyl-tRNA(Ile) (R03656, EC 6.1.1.5). Catalysed by isoleucyl-tRNA synthetase: ileS (M3M38_06965).
L-Leucine => L-Leucyl-tRNA. ATP + L-Leucine + tRNA(Leu) <=> AMP + Diphosphate + L-Leucyl-tRNA (R03657, EC 6.1.1.4). Catalysed by leucyl-tRNA synthetase: leuS (M3M38_00160).
L-Lysine => L-Lysyl-tRNA. ATP + L-Lysine + tRNA(Lys) <=> AMP + Diphosphate + L-Lysyl-tRNA (R03658, EC 6.1.1.6). Catalysed by lysyl-tRNA synthetase, class II: lysS (M3M38_02935).
L-Methionine => L-Methionyl-tRNA. ATP + L-Methionine + tRNA(Met) <=> AMP + Diphosphate + L-Methionyl-tRNA (R03659, EC 6.1.1.10). Catalysed by methionyl-tRNA synthetase: metG (M3M38_03115).
L-Methionyl-tRNA + 10-Formyltetrahydrofolate <=> Tetrahydrofolate + N-Formylmethionyl-tRNA (R03940, EC 2.1.2.9). Catalysed by methionyl-tRNA formyltransferase: fmt (M3M38_01065).
L-Phenylalanine => L-Phenylalanyl-tRNA(Phe). ATP + L-Phenylalanine + tRNA(Phe) <=> AMP + Diphosphate + L-Phenylalanyl-tRNA(Phe) (R03660, EC 6.1.1.20). Catalysed by phenylalanyl-tRNA synthetase alpha chain: pheS (M3M38_01220); phenylalanyl-tRNA synthetase beta chain: pheT (M3M38_01215).
L-Proline => L-Prolyl-tRNA(Pro). ATP + L-Proline + tRNA(Pro) <=> AMP + Diphosphate + L-Prolyl-tRNA(Pro) (R03661, EC 6.1.1.15). Catalysed by prolyl-tRNA synthetase: M3M38_00330.
L-Serine => L-Seryl-tRNA(Ser). ATP + L-Serine + tRNA(Ser) <=> AMP + Diphosphate + L-Seryl-tRNA(Ser) (R03662, EC 6.1.1.11). Catalysed by seryl-tRNA synthetase: serS (M3M38_05930).
L-Threonine => L-Threonyl-tRNA(Thr). ATP + L-Threonine + tRNA(Thr) <=> AMP + Diphosphate + L-Threonyl-tRNA(Thr) (R03663, EC 6.1.1.3). Catalysed by threonyl-tRNA synthetase: thrS (M3M38_01320).
L-Tryptophan => L-Tryptophanyl-tRNA(Trp). ATP + L-Tryptophan + tRNA(Trp) <=> AMP + Diphosphate + L-Tryptophanyl-tRNA(Trp) (R03664, EC 6.1.1.2). Catalysed by tryptophanyl-tRNA synthetase: trpS (M3M38_03145).
L-Valine => L-Valyl-tRNA(Val). ATP + L-Valine + tRNA(Val) <=> AMP + Diphosphate + L-Valyl-tRNA(Val) (R03665, EC 6.1.1.9). Catalysed by valyl-tRNA synthetase: M3M38_01800.
L-Aspartate => L-Aspartyl-tRNA(Asp). tRNA(Asp) + L-Aspartate + ATP <=> L-Aspartyl-tRNA(Asp) + Diphosphate + AMP (R05577, EC 6.1.1.12). Catalysed by aspartyl-tRNA synthetase: aspS (M3M38_00480).
L-Glutamate => L-Glutamyl-tRNA(Glu). tRNA(Glu) + L-Glutamate + ATP <=> L-Glutamyl-tRNA(Glu) + Diphosphate + AMP (R05578, EC 6.1.1.24). Catalysed by nondiscriminating glutamyl-tRNA synthetase: gltX.
L-Serine => L-Seryl-tRNA(Sec). ATP + L-Serine + tRNA(Sec) <=> AMP + Diphosphate + L-Seryl-tRNA(Sec) (R08218, EC 6.1.1.11). Catalysed by seryl-tRNA synthetase: serS.

Other genes on the map:
M3M38_04265: tRNA-Ala [K14218]
M3M38_06720: tRNA-Ala [K14218]
M3M38_01150: tRNA-Arg [K14219]
M3M38_02480: tRNA-Arg [K14219]
M3M38_06060: tRNA-Arg [K14219]
M3M38_06495: tRNA-Arg [K14219]
M3M38_06760: tRNA-Arg [K14219]
M3M38_01530: tRNA-Asn [K14220]
M3M38_02910: tRNA-Asn [K14220]
M3M38_03360: tRNA-Asn [K14220]
M3M38_03365: tRNA-Asn [K14220]
M3M38_01510: tRNA-Asp [K14221]
M3M38_06790: tRNA-Asp [K14221]
M3M38_06825: tRNA-Asp [K14221]
M3M38_01485: tRNA-Cys [K14222]
M3M38_02040: tRNA-Gln [K14223]
M3M38_02880: tRNA-Gln [K14223]
M3M38_01520: tRNA-Glu [K14224]
M3M38_02045: tRNA-Glu [K14224]
M3M38_06815: tRNA-Glu [K14224]
M3M38_01430: tRNA-Gly [K14225]
M3M38_06050: tRNA-Gly [K14225]
M3M38_06750: tRNA-Gly [K14225]
M3M38_06800: tRNA-Gly [K14225]
M3M38_01490: tRNA-His [K14226]
M3M38_04270: tRNA-Ile [K14227]
M3M38_06715: tRNA-Ile [K14227]
M3M38_06805: tRNA-Ile [K14227]
M3M38_01460: tRNA-Leu [K14228]
M3M38_01480: tRNA-Leu [K14228]
M3M38_02850: tRNA-Leu [K14228]
M3M38_06040: tRNA-Leu [K14228]
M3M38_06055: tRNA-Leu [K14228]
M3M38_06755: tRNA-Leu [K14228]
M3M38_04350: tRNA-Lys [K14229]
M3M38_05245: tRNA-Lys [K14229]
M3M38_06035: tRNA-Lys [K14229]
M3M38_06740: tRNA-Lys [K14229]
M3M38_06770: tRNA-Met [K14230]
M3M38_06775: tRNA-Ile [K14230]
M3M38_06785: tRNA-Met [K14230]
M3M38_06820: tRNA-Met [K14230]
M3M38_01505: tRNA-Phe [K14231]
M3M38_06795: tRNA-Phe [K14231]
M3M38_03470: tRNA-Pro [K14232]
M3M38_06065: tRNA-Pro [K14232]
M3M38_06765: tRNA-Pro [K14232]
M3M38_01525: tRNA-Ser [K14233]
M3M38_06780: tRNA-Ser [K14233]
M3M38_06810: tRNA-Ser [K14233]
M3M38_07215: tRNA-Ser [K14233]
M3M38_02905: tRNA-Thr [K14234]
M3M38_03175: tRNA-Thr [K14234]
M3M38_06045: tRNA-Thr [K14234]
M3M38_06745: tRNA-Thr [K14234]
M3M38_01495: tRNA-Trp [K14235]
M3M38_01500: tRNA-Tyr [K14236]
M3M38_02885: tRNA-Tyr [K14236]
M3M38_01515: tRNA-Val [K14237]
M3M38_06030: tRNA-Val [K14237]
M3M38_06735: tRNA-Val [K14237]
